Organism: Burkholderia lata. Proteins placed by automatic annotation (unreviewed entries).

Sub-pathway: UDP-alpha-D-glucuronate from UDP-alpha-D-glucose
Step 1 of 1: UDP-glucose 6-dehydrogenase (EC 1.1.1.22). Genes: Bcep18194_B2275 (Q393I0), Bcep18194_B0866 (Q398Y1), Bcep18194_A4164 (Q39IF5)
  UDP-alpha-D-glucose + 2 NAD(+) + H2O = UDP-alpha-D-glucuronate + 2 NADH + 3 H(+) [RHEA:23596]

Pathway: UDP-alpha-D-glucuronate biosynthesis (nucleotide-sugar biosynthesis) in Burkholderia lata.
